Organism: Tomitella fengzijianii. Proteins placed by automatic annotation (unreviewed entries).

Sub-pathway: dimethylallyl diphosphate from (2E)-4-hydroxy-3-methylbutenyl diphosphate
Step 1 of 1: 4-hydroxy-3-methylbut-2-enyl diphosphate reductase (EC 1.17.7.4). Genes: ispH (FO059_07185, A0A516X259)
  dimethylallyl diphosphate + 2 oxidized [2Fe-2S]-[ferredoxin] + H2O = (2E)-4-hydroxy-3-methylbut-2-enyl diphosphate + 2 reduced [2Fe-2S]-[ferredoxin] + 2 H(+) [RHEA:24825]
  isopentenyl diphosphate + 2 oxidized [2Fe-2S]-[ferredoxin] + H2O = (2E)-4-hydroxy-3-methylbut-2-enyl diphosphate + 2 reduced [2Fe-2S]-[ferredoxin] + 2 H(+) [RHEA:24488]

Pathway: dimethylallyl diphosphate biosynthesis (isoprenoid biosynthesis) in Tomitella fengzijianii.
